16bestgem Desmarestia herbacea MALE: heterolactic fermentation
Organism: Desmarestia herbacea
14 reactions and 73 genes.

reaction | equation | compartment | EC | gene rule | PMID
2PGADEHYDRAT-RXN: 2-Phospho-D-glycerate hydro-lyase | 2-phospho-D-glycerate <=> phosphoenolpyruvate + H2O | cytosol | - | (D_herbacea_M_contig44_10886_1) or (D_herbacea_M_contig217_5759_1) or (D_herbacea_M_contig129_1887_1) or (D_herbacea_M_contig258_6879_1) | -
PEPDEPHOS-RXN: ATP:pyruvate O2-phosphotransferase | H+ + phosphoenolpyruvate + ADP => pyruvate + ATP | cytosol | - | (D_herbacea_M_contig217_5758_1) or (D_herbacea_M_contig91_15769_1) or (D_herbacea_M_contig152_3025_1) or (D_herbacea_M_contig428_10711_1) or (D_herbacea_M_contig39_9935_1) | -
DLACTDEHYDROGNAD-RXN: D-lactate dehydrogenase | (R)-lactate + NAD+ <=> pyruvate + NADH + H+ | cytosol | - | (D_herbacea_M_contig260_7044_1) or (D_herbacea_M_contig55_12651_1) or (D_herbacea_M_contig538_12455_1) or (D_herbacea_M_contig82_15185_1) or (D_herbacea_M_contig47_11373_1) | -
ALCOHOL-DEHYDROG-RXN: Ethanol:NAD+ oxidoreductase | ethanol + NAD+ <=> acetaldehyde + NADH + H+ | cytosol | - | (D_herbacea_M_contig74_14569_1) or (D_herbacea_M_contig260_7031_1 and D_herbacea_M_contig260_7029_1 and D_herbacea_M_contig260_7030_1) or (D_herbacea_M_contig935_15928_1) or (D_herbacea_M_contig47_11361_1) or (D_herbacea_M_contig20_5119_1) or (D_herbacea_M_contig260_7030_1) or (D_herbacea_M_contig700_14294_1) or (D_herbacea_M_contig700_14295_1 and D_herbacea_M_contig700_14294_1) or (D_herbacea_M_contig147_2730_1) or (D_herbacea_M_contig260_7029_1) or (D_herbacea_M_contig260_7028_1) | -
FRUCTOKINASE-RXN: ATP:D-fructose 6-phosphotransferase | β-D-fructofuranose + ATP => H+ + β-D-fructofuranose 6-phosphate + ADP | cytosol | - | (D_herbacea_M_contig91_15819_1) or (D_herbacea_M_contig64_13695_1) or (D_herbacea_M_contig170_3880_1) or (D_herbacea_M_contig38_9712_1) | -
PGLUCISOM-RXN: beta-D-Glucose 6-phosphate ketol-isomerase | α-D-glucose 6-phosphate <=> β-D-fructofuranose 6-phosphate | cytosol | - | (D_herbacea_M_contig42_10609_1) or (D_herbacea_M_contig355_9269_1) or (D_herbacea_M_contig58_13035_1) or (D_herbacea_M_contig42_10609_1 and D_herbacea_M_contig355_9269_1) or (D_herbacea_M_contig51_12095_1) | -
GAPOXNPHOSPHN-RXN: D-Glyceraldehyde-3-phosphate:NAD+ oxidoreductase(phosphorylating) | D-glyceraldehyde 3-phosphate + phosphate + NAD+ <=> H+ + 3-phospho-D-glyceroyl phosphate + NADH | cytosol | - | (D_herbacea_M_contig333_8919_1) or (D_herbacea_M_contig38_9726_1) or (D_herbacea_M_contig167_3670_1) or (D_herbacea_M_contig157_3166_1) or (D_herbacea_M_contig195_4680_1) or (D_herbacea_M_contig172_3921_1) | -
PHOSGLYPHOS-RXN: ATP:3-phospho-D-glycerate 1-phosphotransferase | 3-phospho-D-glycerate + ATP <=> 3-phospho-D-glyceroyl phosphate + ADP | cytosol | - | (D_herbacea_M_contig6_13335_1) or (D_herbacea_M_contig268_7239_1) or (D_herbacea_M_contig54_12467_1) or (D_herbacea_M_contig216_5733_1) or (D_herbacea_M_contig137_2265_1) or (D_herbacea_M_contig423_10670_1) or (D_herbacea_M_contig4_10080_1) or (D_herbacea_M_contig59_13127_1) or (D_herbacea_M_contig423_10670_1 and D_herbacea_M_contig54_12467_1) or (D_herbacea_M_contig273_7439_1 and D_herbacea_M_contig268_7239_1) | -
GLUCOKIN-RXN: ATP:D-glucose 6-phosphotransferase | D-glucopyranose + ATP => D-glucopyranose 6-phosphate + ADP + H+ | cytosol | - | (D_herbacea_M_contig64_13695_1) or (D_herbacea_M_contig7_14202_1) or (D_herbacea_M_contig27_7281_1) or (D_herbacea_M_contig9_15674_1) or (D_herbacea_M_contig91_15819_1) or (D_herbacea_M_contig38_9712_1) | -
GLU6PDEHYDROG-RXN: D-Glucose-6-phosphate:NADP+ 1-oxoreductase | D-glucopyranose 6-phosphate + NADP+ => 6-phospho D-glucono-1,5-lactone + NADPH + H+ | cytosol | - | (D_herbacea_M_contig174_3977_1) or (D_herbacea_M_contig27_7333_1) or (D_herbacea_M_contig23_6197_1) or (D_herbacea_M_contig70_14223_1) | -
6PGLUCONOLACT-RXN: 6-Phospho-D-glucono-1,5-lactone lactonohydrolase | 6-phospho D-glucono-1,5-lactone + H2O => H+ + D-gluconate 6-phosphate | cytosol | - | (D_herbacea_M_contig211_5637_1) or (D_herbacea_M_contig70_14223_1) or (D_herbacea_M_contig174_3977_1) or (D_herbacea_M_contig382_9781_1) | -
PHOSACETYLTRANS-RXN: Acetyl-CoA:orthophosphate acetyltransferase | phosphate + acetyl-CoA <=> acetyl phosphate + CoA | cytosol | - | (D_herbacea_M_contig25_6659_1) or (D_herbacea_M_contig38_9721_1) | -
RIBULP3EPIM-RXN: D-Ribulose-5-phosphate 3-epimerase | D-ribulose 5-phosphate <=> D-xylulose 5-phosphate | cytosol | - | (D_herbacea_M_contig327_8768_1) or (D_herbacea_M_contig536_12438_1) or (D_herbacea_M_contig327_8768_1 and D_herbacea_M_contig536_12438_1) or (D_herbacea_M_contig442_10983_1) | -
RXN-15513: 2-Phospho-D-glycerate 2,3-phosphomutase | 2-phospho-D-glycerate <=> 3-phospho-D-glycerate | cytosol | - | (D_herbacea_M_contig125_1741_1) or (D_herbacea_M_contig39_9895_1) or (D_herbacea_M_contig1_45_1) or (D_herbacea_M_contig71_14339_1) or (D_herbacea_M_contig114_1230_1) or (D_herbacea_M_contig42_10582_1) or (D_herbacea_M_contig125_1721_1) or (D_herbacea_M_contig40_10259_1) or (D_herbacea_M_contig61_13448_1 and D_herbacea_M_contig214_5676_1) or (D_herbacea_M_contig61_13448_1) or (D_herbacea_M_contig41_10411_1) | -